One subsystem of EMBL GEMs Cellulomonas flavigena DSM 20109, a genome-scale metabolic model of Cellulomonas flavigena DSM 20109: 25 reactions and 23 genes.
The model file names no subsystems; reactions are grouped by the subsystem or pathway that their identifiers have in BiGG, VMH, KEGG or MetaCyc, so a group may be only a fragment of its pathway.

- N2-Acetyl-L-ornithine + 2-Oxoglutarate ⇌ N-Acetyl-L-glutamate 5-semialdehyde + L-Glutamate in the cytosol. Acetylornithine transaminase (EC 2.6.1.11), encoded by WP_013116670.1 or WP_013116876.1.
- N-Acetyl-L-glutamate 5-semialdehyde + Nicotinamide adenine dinucleotide phosphate + Phosphate ⇌ N-Acetyl-L-glutamyl 5-phosphate + H+ + Nicotinamide adenine dinucleotide phosphate - reduced in the cytosol. N-acetyl-g-glutamyl-phosphate reductase (EC 1.2.1.38), encoded by WP_013116873.1.
- Acetyl-CoA + L-Glutamate → N-Acetyl-L-glutamate + Coenzyme A + H+ in the cytosol. N-acetylglutamate synthase (EC 2.3.1.1), encoded by WP_013115808.1 or WP_013116874.1 or WP_013117531.1.
- N-Acetyl-L-glutamate + ATP → N-Acetyl-L-glutamyl 5-phosphate + ADP in the cytosol. Acetylglutamate kinase (EC 2.7.2.8), encoded by WP_013116875.1.
- ATP + L-Glutamate → ADP + L-Glutamate 5-phosphate in the cytosol. Glutamate 5-kinase (EC 2.7.2.11), encoded by WP_013117505.1.
- L-Glutamate 5-phosphate + H+ + Nicotinamide adenine dinucleotide phosphate - reduced → L-Glutamate 5-semialdehyde + Nicotinamide adenine dinucleotide phosphate + Phosphate in the cytosol. Glutamate-5-semialdehyde dehydrogenase (EC 1.2.1.41), encoded by WP_013117504.1.
- L-Glutamate 5-semialdehyde → 1-Pyrroline-5-carboxylate + H+ + H2O in the cytosol. L-glutamate 5-semialdehyde dehydratase (spontaneous), spontaneous (no gene).
- 1-Pyrroline-5-carboxylate + 2 H2O + Nicotinamide adenine dinucleotide → L-Glutamate + H+ + Nicotinamide adenine dinucleotide - reduced in the cytosol. 1-pyrroline-5-carboxylate dehydrogenase (EC 1.5.1.12), encoded by WP_013117664.1.
- 1-Pyrroline-5-carboxylate + 2 H+ + Nicotinamide adenine dinucleotide phosphate - reduced → Nicotinamide adenine dinucleotide phosphate + L-Proline in the cytosol. Pyrroline-5-carboxylate reductase (EC 1.5.1.2), encoded by WP_013117973.1.
- Flavin adenine dinucleotide oxidized + L-Proline → 1-Pyrroline-5-carboxylate + Flavin adenine dinucleotide reduced + H+ in the cytosol. Proline dehydrogenase (EC 1.5.99.8), encoded by WP_013117664.1.
- 1-Pyrroline-5-carboxylate + 2 H+ + Nicotinamide adenine dinucleotide - reduced → Nicotinamide adenine dinucleotide + L-Proline in the cytosol. Pyrroline-5-carboxylate reductase(nadh) (EC 1.5.99.8), encoded by WP_013117973.1.
- L-Glutamate 5-phosphate + H+ + Nicotinamide adenine dinucleotide - reduced → L-Glutamate 5-semialdehyde + Nicotinamide adenine dinucleotide + Phosphate in the cytosol. Glutamate 5 semialdehyde dehydrogenase (EC 1.2.1.41), encoded by WP_013117504.1.
- S-Adenosyl-L-methionine + H+ → S-Adenosylmethioninamine + CO2 in the cytosol. Adenosylmethionine decarboxylase (EC 4.1.1.50), encoded by WP_013118700.1.
- S-Adenosylmethioninamine + Putrescine → 5-Methylthioadenosine + H+ + Spermidine in the cytosol. Spermidine synthase (EC 2.5.1.16), encoded by WP_043601318.1.
- 5-Methylthioadenosine + H2O → 5-Methylthio-D-ribose + Adenine in the cytosol. Methylthioadenosine nucleosidase (EC 3.2.2.9), encoded by WP_013116533.1.
- 2 ATP + L-Glutamine + H2O + Bicarbonate → 2 ADP + Carbamoyl phosphate + L-Glutamate + 2 H+ + Phosphate in the cytosol. Carbamoyl-phosphate synthase (glutamine-hydrolysing) (EC 6.3.5.5), encoded by WP_013117076.1 or WP_013117077.1.
- Carbamoyl phosphate + Ornithine ⇌ L-Citrulline + H+ + Phosphate in the cytosol. Ornithine carbamoyltransferase (EC 2.1.3.3), encoded by WP_013116877.1.
- L-Aspartate + ATP + L-Citrulline → AMP + N(omega)-(L-Arginino)succinate + H+ + Diphosphate in the cytosol. Argininosuccinate synthase (EC 6.3.4.5), encoded by WP_013116879.1.
- N(omega)-(L-Arginino)succinate ⇌ L-Arginine + Fumarate in the cytosol. Argininosuccinate lyase (EC 4.3.2.1), encoded by WP_013116880.1.
- L-Arginine + H+ → Agmatine + CO2 in the cytosol. Arginine decarboxylase (EC 4.1.1.19), no gene assigned.
- 2-Oxoglutarate + Ornithine → L-Glutamate + L-Glutamate 5-semialdehyde in the cytosol. Ornithine transaminase (EC 2.6.1.13), encoded by WP_013116023.1.
- 2-Oxoglutarate + Putrescine → 4-Aminobutanal + L-Glutamate in the cytosol. Putrescine Transaminase (EC 2.6.1.82), no gene assigned.
- 4-Aminobutanal + H2O + Nicotinamide adenine dinucleotide → 4-Aminobutanoate + 2 H+ + Nicotinamide adenine dinucleotide - reduced in the cytosol. Aminobutyraldehyde dehydrogenase (EC 1.2.1.3), encoded by WP_013116727.1.
- H2O + Nicotinamide adenine dinucleotide + Succinic semialdehyde → 2 H+ + Nicotinamide adenine dinucleotide - reduced + Succinate in the cytosol. Succinate-semialdehyde dehydrogenase (NAD) (EC 1.2.1.24), encoded by WP_013116758.1.
- H2O + Nicotinamide adenine dinucleotide phosphate + Succinic semialdehyde → 2 H+ + Nicotinamide adenine dinucleotide phosphate - reduced + Succinate in the cytosol. Succinate-semialdehyde dehydrogenase (NADP) (EC 1.2.1.79), encoded by WP_013116758.1 or WP_013117800.1.

Genes: WP_013116727.1, WP_013116875.1, WP_013115808.1, WP_013116874.1, WP_013117531.1, WP_013116670.1, WP_013116876.1, WP_013118700.1, WP_013116873.1, WP_013116880.1, WP_013116879.1, WP_013117076.1, WP_013117077.1, WP_013117504.1, WP_013117505.1, WP_013116533.1, WP_013116877.1, WP_013116023.1, WP_013117664.1, WP_013117973.1, WP_043601318.1, WP_013116758.1, WP_013117800.1

Subsystem: Arginine and proline metabolism